Organism: Oryza sativa Japonica Group
Source: MapMan bin assignment (MapMan store resource 541)

Genes assigned to this bin (1):
- LOC4346068 (isoamylase 1, chloroplastic-like)

MapMan bin: Carbohydrate metabolism > starch metabolism > biosynthesis > ISA1-ISA2 isoamylase-type starch debranching complex > component ISA1
Identifier: 3.2.2.6.1
Parent bin: Carbohydrate metabolism > starch metabolism > biosynthesis > ISA1-ISA2 isoamylase-type starch debranching complex
